EMBL GEMs Methyloversatilis discipulorum FAM1: Histidine metabolism
Organism: Methyloversatilis discipulorum FAM1
12 reactions and 14 genes.
The model file names no subsystems; reactions are grouped by the subsystem or pathway that their identifiers have in BiGG, VMH, KEGG or MetaCyc, so a group may be only a fragment of its pathway.

1. Phosphoribosylpyrophosphate synthetase, EC 2.7.6.1
   ATP + Alpha-D-Ribose 5-phosphate <=> AMP + H+ + 5-Phospho-alpha-D-ribose 1-diphosphate  (cytosol)
   Genes: METFAM1_RS0117685 [WP_019916805_1]

2. ATP phosphoribosyltransferase, EC 2.4.2.17
   ATP + 5-Phospho-alpha-D-ribose 1-diphosphate => Diphosphate + 1-(5-Phosphoribosyl)-ATP  (cytosol)
   Genes: hisG [WP_019919464_1]

3. Phosphoribosyl-ATP pyrophosphatase, EC 3.6.1.31
   H2O + 1-(5-Phosphoribosyl)-ATP => H+ + Diphosphate + 1-(5-Phosphoribosyl)-AMP  (cytosol)
   Genes: METFAM1_RS0109900 [WP_019919453_1]

4. Phosphoribosyl-AMP cyclohydrolase, EC 3.5.4.19
   H2O + 1-(5-Phosphoribosyl)-AMP => 1-(5-Phosphoribosyl)-5-[(5-phosphoribosylamino)methylideneamino]imidazole-4-carboxamide  (cytosol)
   Genes: hisI [WP_019919454_1]

5. 1-(5-phosphoribosyl)-5-[(5-phosphoribosylamino)methylideneamino)imidazole-4-carboxamide isomerase, EC 5.3.1.16
   1-(5-Phosphoribosyl)-5-[(5-phosphoribosylamino)methylideneamino]imidazole-4-carboxamide <=> 5-[(5-phospho-1-deoxyribulos-1-ylamino)methylideneamino]-1-(5-phosphoribosyl)imidazole-4-carboxamide  (cytosol)
   Genes: METFAM1_RS0105630 [WP_019918625_1] or hisA [WP_019919456_1]

6. Imidazole-glycerol-3-phosphate synthase, EC 4.1.3.-
   L-Glutamine + 5-[(5-phospho-1-deoxyribulos-1-ylamino)methylideneamino]-1-(5-phosphoribosyl)imidazole-4-carboxamide => 5-Amino-1-(5-Phospho-D-ribosyl)imidazole-4-carboxamide + D-erythro-1-(Imidazol-4-yl)glycerol 3-phosphate + L-Glutamate + H+  (cytosol)
   Genes: hisF [WP_019915706_1] or hisH [WP_019915707_1] or (hisH [WP_019915707_1] and hisF [WP_019919455_1]) or (hisF [WP_019919455_1] and hisH [WP_019919457_1])

7. Imidazoleglycerol-phosphate dehydratase, EC 4.2.1.19
   D-erythro-1-(Imidazol-4-yl)glycerol 3-phosphate => H2O + 3-(Imidazol-4-yl)-2-oxopropyl phosphate  (cytosol)
   Genes: hisB [WP_020163575_1]

8. Histidinol-phosphate transaminase, EC 2.6.1.9
   L-Glutamate + 3-(Imidazol-4-yl)-2-oxopropyl phosphate => 2-Oxoglutarate + L-Histidinol phosphate  (cytosol)
   Genes: hisC [WP_024300620_1]

9. Histidinol-phosphatase, EC 3.1.3.15
   H2O + L-Histidinol phosphate => L-Histidinol + Phosphate  (cytosol)
   Genes: gmhB [WP_019915438_1] or METFAM1_RS0110230 [WP_019919519_1]

10. Histidinol dehydrogenase, EC 1.1.1.23
   H2O + L-Histidinol + 2 NAD+ => 3 H+ + L-Histidine + 2 NADH  (cytosol)
   Genes: hisD [WP_019919463_1]

11. Histidase r, EC 4.3.1.3
   L-Histidine => Ammonium + Urocanate  (cytosol)
   Genes: METFAM1_RS0113390 [WP_024300697_1]

12. Urocanase, EC 4.2.1.49
   H2O + Urocanate => 4-Imidazolone-5-propanoate  (cytosol)